Organism: Cucumis sativus
Source: MapMan bin assignment (MapMan store resource 536)

Arginine decarboxylase (1):
csav3_2g015310

Agmatine iminohydrolase (1):
csav3_1g003170

N-carbamoylputrescine amidohydrolase (2):
csav3_1g015010, csav3_1g015920

MapMan bin: Polyamine metabolism > putrescine biosynthesis > plastidial/nuclear pathway
Identifier: 8.1.1
Parent bin: Polyamine metabolism > putrescine biosynthesis
Child terms with annotated genes: Polyamine metabolism > putrescine biosynthesis > plastidial/nuclear pathway > arginine decarboxylase (1); Polyamine metabolism > putrescine biosynthesis > plastidial/nuclear pathway > agmatine iminohydrolase (1); Polyamine metabolism > putrescine biosynthesis > plastidial/nuclear pathway > N-carbamoylputrescine amidohydrolase (2)
